S1PR2: predicted functional interactions
Reactome functional interaction network. Organism: Homo sapiens.

- S1PR2 has a predicted functional interaction (classifier score) with S1PR1 (0.94), S1PR3 (0.90).